One subsystem of EMBL GEMs Rhodoblastus acidophilus DSM 137, a genome-scale metabolic model of Rhodoblastus acidophilus DSM 137: 29 reactions and 12 genes.
The model file names no subsystems; reactions are grouped by the subsystem or pathway that their identifiers have in BiGG, VMH, KEGG or MetaCyc, so a group may be only a fragment of its pathway.

1. Acetoacetate transport via proton symport
   Acetoacetate [extracellular space] + H+ [extracellular space] ⇌ Acetoacetate [cytosol] + H+ [cytosol]
   Genes: WP_088521230.1

2. Acetaldehyde reversible transport
   Acetaldehyde [extracellular space] ⇌ Acetaldehyde [cytosol]
   Genes: none (spontaneous)

3. 2 oxoglutarate reversible transport via symport
   2-Oxoglutarate [extracellular space] + H+ [extracellular space] ⇌ 2-Oxoglutarate [cytosol] + H+ [cytosol]
   Genes: WP_088520185.1

4. L arganine reversible transport via proton symport
   L-Arginine [extracellular space] + H+ [extracellular space] → L-Arginine [cytosol] + H+ [cytosol]
   Genes: WP_088521616.1

5. Aspartate transport via proton symport (2 H)
   L-Aspartate [extracellular space] + 2 H+ [extracellular space] → L-Aspartate [cytosol] + 2 H+ [cytosol]
   Genes: WP_088519519.1

6. Butyrate transport via proton symport, reversible
   Butyrate (n-C4:0) [extracellular space] + H+ [extracellular space] ⇌ Butyrate (n-C4:0) [cytosol] + H+ [cytosol]
   Genes: WP_088521230.1

7. Benzoate transport (diffusion)
   Benzoate [extracellular space] ⇌ Benzoate [cytosol]
   Genes: none (spontaneous)

8. CO2 transporter via diffusion
   CO2 [extracellular space] ⇌ CO2 [cytosol]
   Genes: none (spontaneous)

9. Deoxyadenosine transport in via proton symport
   Deoxyadenosine [extracellular space] + H+ [extracellular space] → Deoxyadenosine [cytosol] + H+ [cytosol]
   Genes: WP_088518867.1

10. Deoxycytidine transport in via proton symport
   Deoxycytidine [extracellular space] + H+ [extracellular space] → Deoxycytidine [cytosol] + H+ [cytosol]
   Genes: WP_088518867.1

11. D lactate transport via proton symport
   H+ [extracellular space] + D-Lactate [extracellular space] ⇌ H+ [cytosol] + D-Lactate [cytosol]
   Genes: WP_088520445.1

12. Deoxyuridine transport in via proton symport
   Deoxyuridine [extracellular space] + H+ [extracellular space] → Deoxyuridine [cytosol] + H+ [cytosol]
   Genes: WP_088518867.1

13. Formate transport via diffusion
   Formate [extracellular space] ⇌ Formate [cytosol]

14. Fumarate transport via proton symport (2 H)
   Fumarate [extracellular space] + 2 H+ [extracellular space] → Fumarate [cytosol] + 2 H+ [cytosol]
   Genes: WP_088519519.1

15. Glycolate transport via proton symport, reversible
   Glycolate [extracellular space] + H+ [extracellular space] ⇌ Glycolate [cytosol] + H+ [cytosol]
   Genes: WP_088520445.1

16. H2O transport via diffusion
   H2O [extracellular space] ⇌ H2O [cytosol]
   Genes: none (spontaneous)

17. H2St
   Hydrogen sulfide [extracellular space] ⇌ Hydrogen sulfide [cytosol]
   Genes: none (spontaneous)

18. Potassium reversible transport  via proton symport
   H+ [extracellular space] + Potassium [extracellular space] → H+ [cytosol] + Potassium [cytosol]
   Genes: WP_088519006.1

19. Lactose transport via proton symport
   H+ [extracellular space] + Lactose [extracellular space] ⇌ H+ [cytosol] + Lactose [cytosol]

20. L lactate reversible transport via proton symport
   H+ [extracellular space] + L-Lactate [extracellular space] ⇌ H+ [cytosol] + L-Lactate [cytosol]
   Genes: WP_088520445.1

21. Malate transport via proton symport (2 H)
   2 H+ [extracellular space] + L-Malate [extracellular space] → 2 H+ [cytosol] + L-Malate [cytosol]
   Genes: WP_088519519.1

22. Sodium proton antiporter  HNA is 11
   Sodium [cytosol] + H+ [extracellular space] → H+ [cytosol] + Sodium [extracellular space]
   Genes: WP_088520348.1 or WP_088522215.1

23. Ammonia reversible transport
   Ammonium [extracellular space] ⇌ Ammonium [cytosol]
   Genes: WP_088519817.1 (can also be spontaneous)

24. O2 transport  diffusion
   O2 [extracellular space] ⇌ O2 [cytosol]
   Genes: none (spontaneous)

25. Phosphate reversible transport via symport
   H+ [extracellular space] + Phosphate [extracellular space] ⇌ H+ [cytosol] + Phosphate [cytosol]
   Genes: WP_088518567.1

26. L proline reversible transport via proton symport
   H+ [extracellular space] + L-Proline [extracellular space] ⇌ H+ [cytosol] + L-Proline [cytosol]
   Genes: WP_088520185.1

27. Spermidine transport out via proton antiport
   Spermidine [cytosol] + H+ [extracellular space] → H+ [cytosol] + Spermidine [extracellular space]
   Genes: WP_088518624.1

28. Succinate transport via proton symport (2 H)
   2 H+ [extracellular space] + Succinate [extracellular space] → 2 H+ [cytosol] + Succinate [cytosol]
   Genes: WP_088519519.1

29. Succinate transport via proton symport
   H+ [extracellular space] + Succinate [extracellular space] ⇌ H+ [cytosol] + Succinate [cytosol]

Subsystem: Transport, extracellular